Homologous recombination - Panthera uncia (snow leopard)
KEGG pathway puc03440
Organism: Panthera uncia (snow leopard) (Eukaryotes > Animals > Mammals > Carnivora)
Projected from a reference pathway through KEGG orthologs, so not all of it need apply to this organism.
Class: Genetic Information Processing > Replication and repair

Interactions and regulation (reference wiring, genes placed by orthology)
Key: -> activation, -| inhibition, => induced expression, =| repressed expression, --- binding, -+- dissociation, ..> indirect effect, -/- lost interaction, ... state change.
125917066 [ATM]/125917870 [ATM] phosphorylates BRCA1
BRCA1 --- BRIP1; BARD1; RBBP8; PALB2; ABRAXAS1
BRCA1 is linked to BRCA2 and 125939091 [SHFM1] (relation type not given)
RBBP8 --- MRE11
BRIP1 --- TOPBP1
BRCA2 --- 125939091 [SHFM1]
PALB2 --- BRCA2
RAD50 --- MRE11; RBBP8
RAD50 is linked to NBN (relation type not given)
BABAM1 --- BRCC3; ABRAXAS1
BABAM1 is linked to UIMC1 (relation type not given)
SYCP3/125917376 [SYCP3]/125917377 [SYCP3] -| BRCA2

Genes
PNPT1 (125937009): polyribonucleotide nucleotidyltransferase 1, mitochondrial isoform X1 [K00962; EC 2.7.7.8]
CDK1 (125933243): cyclin-dependent kinase 1 [K02087; EC 2.7.11.22, 2.7.11.23]
CDK2 (125919210): cyclin-dependent kinase 2 isoform X1 [K02206; EC 2.7.11.22]
MCM5 (125919537): DNA replication licensing factor MCM5 [K02209; EC 5.6.2.3]
MCM7 (125928261): LOW QUALITY PROTEIN: DNA replication licensing factor MCM7 [K02210; EC 5.6.2.3]
MCM4 (125924705): DNA replication licensing factor MCM4 [K02212; EC 5.6.2.3]
CHEK1 (125939340): serine/threonine-protein kinase Chk1 [K02216; EC 2.7.11.1]
POLD1 (125915945): DNA polymerase delta catalytic subunit isoform X1 [K02327; EC 2.7.7.7]
POLD2 (125929731): DNA polymerase delta subunit 2 isoform X1 [K02328]
MCM2 (125929704): DNA replication licensing factor MCM2 [K02540; EC 5.6.2.3]
MCM3 (125938563): DNA replication licensing factor MCM3 [K02541; EC 5.6.2.3]
125917299: DNA replication licensing factor MCM6 [K02542; EC 5.6.2.3]
125917301: DNA replication licensing factor MCM6 [K02542; EC 5.6.2.3]
RAD1 (125934659): cell cycle checkpoint protein RAD1 [K02830; EC 3.1.11.2]
125922063: LOW QUALITY PROTEIN: single-stranded DNA-binding protein, mitochondrial-like [K03111]
SSBP1 (125930210): single-stranded DNA-binding protein, mitochondrial isoform X1 [K03111]
TOP3B (125914881): DNA topoisomerase 3-beta-1 isoform X1 [K03165; EC 5.6.2.1]
TOP3A (125926945): DNA topoisomerase 3-alpha isoform X1 [K03165; EC 5.6.2.1]
POLD3 (125937516): DNA polymerase delta subunit 3 [K03504]
POLD4 (125930653): DNA polymerase delta subunit 4 [K03505]
TP53 (125927023): LOW QUALITY PROTEIN: cellular tumor antigen p53 [K04451]
RAD51 (125909866): DNA repair protein RAD51 homolog 1 [K04482]
125917066: serine-protein kinase ATM-like [K04728; EC 2.7.11.1]
125917870: serine-protein kinase ATM-like [K04728; EC 2.7.11.1]
ATR (125921267): serine/threonine-protein kinase ATR [K06640; EC 2.7.11.1]
CHEK2 (125914493): serine/threonine-protein kinase Chk2 isoform X1 [K06641; EC 2.7.11.1]
RAD17 (125935711): cell cycle checkpoint protein RAD17 isoform X1 [K06662]
RPA1 (125926865): replication protein A 70 kDa DNA-binding subunit isoform X1 [K07466]
MLH1 (125921445): DNA mismatch repair protein Mlh1 isoform X1 [K08734]
MSH6 (125936977): DNA mismatch repair protein Msh6 isoform X1 [K08737]
BRCA2 (125933696): LOW QUALITY PROTEIN: breast cancer type 2 susceptibility protein [K08775]
MUS81 (125912168): crossover junction endonuclease MUS81 [K08991; EC 3.1.22.-]
SLX4 (125927243): structure-specific endonuclease subunit SLX4 isoform X1 [K10484]
UBE2N (125919418): ubiquitin-conjugating enzyme E2 N [K10580; EC 2.3.2.23]
125921666: LOW QUALITY PROTEIN: ubiquitin-conjugating enzyme E2 N-like [K10580; EC 2.3.2.23]
125932358: ubiquitin-conjugating enzyme E2 N-like [K10580; EC 2.3.2.23]
125934609: ubiquitin-conjugating enzyme E2 N-like [K10580; EC 2.3.2.23]
HERC2 (125910402): E3 ubiquitin-protein ligase HERC2 [K10595; EC 2.3.2.26]
BRCA1 (125926591): breast cancer type 1 susceptibility protein isoform X1 [K10605; EC 2.3.2.27]
RAD18 (125929601): E3 ubiquitin-protein ligase RAD18 [K10627; EC 2.3.2.27]
RNF8 (125938288): E3 ubiquitin-protein ligase RNF8 isoform X1 [K10667; EC 2.3.2.27]
BARD1 (125911226): BRCA1-associated RING domain protein 1 isoform X1 [K10683]
125918398: ubiquitin-conjugating enzyme E2 variant 2-like [K10704]
125918403: ubiquitin-conjugating enzyme E2 variant 2-like [K10704]
125923079: ubiquitin-conjugating enzyme E2 variant 1 [K10704]
125924430: ubiquitin-conjugating enzyme E2 variant 1-like [K10704]
UBE2V2 (125924703): ubiquitin-conjugating enzyme E2 variant 2 [K10704]
125927572: ubiquitin-conjugating enzyme E2 variant 1-like [K10704]
125931588: ubiquitin-conjugating enzyme E2 variant 2-like [K10704]
125933749: ubiquitin-conjugating enzyme E2 variant 2-like [K10704]
UBE2V1 (125936059): ubiquitin-conjugating enzyme E2 variant 1 isoform X1 [K10704]
TOPBP1 (125921320): DNA topoisomerase 2-binding protein 1 isoform X1 [K10728]
RECQL4 (125924292): LOW QUALITY PROTEIN: ATP-dependent DNA helicase Q4 [K10730; EC 5.6.2.4]
RPA2 (125913586): replication protein A 32 kDa subunit isoform X1 [K10739]
RPA3 (125929940): replication protein A 14 kDa subunit [K10740]
DNA2 (125932677): DNA replication ATP-dependent helicase/nuclease DNA2 isoform X1 [K10742; EC 5.6.2.3, 3.1.-.-]
EXO1 (125925098): exonuclease 1 [K10746; EC 3.1.-.-]
LIG1 (125915619): LOW QUALITY PROTEIN: DNA ligase 1 [K10747; EC 6.5.1.1, 6.5.1.6, 6.5.1.7]
MRE11 (125938569): double-strand break repair protein MRE11 [K10865]
RAD50 (125935470): DNA repair protein RAD50 isoform X1 [K10866; EC 3.6.-.-]
NBN (125924558): nibrin isoform X1 [K10867]
RAD51B (125909415): DNA repair protein RAD51 homolog 2 isoform X1 [K10869]
RAD51C (125927438): DNA repair protein RAD51 homolog 3 [K10870]
RAD51D (125926801): DNA repair protein RAD51 homolog 4 isoform X1 [K10871]
RAD52 (125918705): DNA repair protein RAD52 homolog isoform X1 [K10873]
RAD54L (125912657): DNA repair and recombination protein RAD54-like [K10875; EC 5.6.2.-]
RAD54B (125924538): DNA repair and recombination protein RAD54B isoform X1 [K10877; EC 5.6.2.-]
XRCC2 (125930949): DNA repair protein XRCC2 [K10879]
XRCC3 (125909124): DNA repair protein XRCC3 [K10880]
125939091: 26S proteasome complex subunit SEM1-like [K10881]
EME1 (125926415): crossover junction endonuclease EME1 [K10882; EC 3.1.22.-]
FANCM (125909542): Fanconi anemia group M protein [K10896]
PALB2 (125927965): partner and localizer of BRCA2 isoform X1 [K10897]
WRN (125923389): bifunctional 3'-5' exonuclease/ATP-dependent helicase WRN isoform X1 [K10900; EC 5.6.2.4]
BLM (125910731): recQ-like DNA helicase BLM isoform X1 [K10901; EC 5.6.2.4]
RECQL5 (125926360): ATP-dependent DNA helicase Q5 [K10902; EC 5.6.2.4]
HUS1 (125929766): checkpoint protein HUS1 [K10903]
ATRIP (125930663): ATR-interacting protein isoform X1 [K10905]
RMI1 (125936377): recQ-mediated genome instability protein 1 [K10990]
RAD9A (125930622): cell cycle checkpoint control protein RAD9A isoform X1 [K10994; EC 3.1.11.2]
RTEL1 (125936390): regulator of telomere elongation helicase 1 isoform X1 [K11136; EC 5.6.2.3]
125908494: histone H2A type 1-H-like [K11251]
125909098: histone H2AX [K11251]
125912152: histone H2A type 2-B [K11251]
125912153: histone H2A type 2-C [K11251]
125917658: histone H2A-Bbd type 1-like [K11251]
125918861: histone H2A.J [K11251]
125922398: histone H2A.Z [K11251]
125929746: histone H2A.V isoform X1 [K11251]
125932109: histone H2A-Bbd type 2/3 [K11251]
125932703: core histone macro-H2A.2 [K11251]
125934816: histone H2A type 3 [K11251]
125935504: core histone macro-H2A.1 isoform X1 [K11251]
125939374: histone H2A type 1-H-like [K11251]
125939376: histone H2A type 2-C-like [K11251]
125939377: histone H2A type 1-E [K11251]
125939379: histone H2A type 1-H-like [K11251]
125939380: histone H2A type 1-E [K11251]
125939381: histone H2A type 1-E [K11251]
125939382: histone H2A type 1-E [K11251]
125939488: histone H2A type 1-E-like [K11251]
PDS5A (125923560): sister chromatid cohesion protein PDS5 homolog A [K11267]
PDS5B (125933690): LOW QUALITY PROTEIN: sister chromatid cohesion protein PDS5 homolog B [K11267]
125919592: histone H1.0 [K11275]
125929688: histone H1.10 [K11275]
H1-5 (125939352): histone H1.5 [K11275]
125939353: histone H1.3 [K11275]
125939356: histone H1.4 [K11275]
H1-1 (125939357): histone H1.1 [K11275]
125939358: histone H1.2 [K11275]
H1-6 (125939359): histone H1t [K11275]
BRCC3 (125932115): lys-63-specific deubiquitinase BRCC36 isoform X1 [K11864; EC 3.4.19.-]
SLX1A (125928024): structure-specific endonuclease subunit SLX1 [K15078; EC 3.6.1.-]
125917534: ATP-dependent DNA helicase PIF1 [K15255; EC 5.6.2.3]
125917545: ATP-dependent DNA helicase PIF1 [K15255; EC 5.6.2.3]
GEN1 (125937648): flap endonuclease GEN homolog 1 [K15338; EC 3.1.-.-]
BRIP1 (125926767): LOW QUALITY PROTEIN: Fanconi anemia group J protein [K15362; EC 5.6.2.3]
RMI2 (125927886): recQ-mediated genome instability protein 2 [K15365]
125917675: E3 SUMO-protein ligase PIAS4-like [K16065; EC 2.3.2.27]
125917677: E3 SUMO-protein ligase PIAS4-like [K16065; EC 2.3.2.27]
PIAS4 (125928858): E3 SUMO-protein ligase PIAS4 isoform X1 [K16065; EC 2.3.2.27]
125917376: synaptonemal complex protein 3-like isoform X1 [K19528]
125917377: synaptonemal complex protein 3-like isoform X1 [K19528]
SYCP3 (125919484): synaptonemal complex protein 3 isoform X1 [K19528]
RBBP8 (125914778): DNA endonuclease RBBP8 isoform X1 [K20773; EC 3.1.-.-]
ABRAXAS1 (125922887): BRCA1-A complex subunit Abraxas 1 isoform X1 [K20774]
UIMC1 (125934964): BRCA1-A complex subunit RAP80 isoform X1 [K20775]
BABAM1 (125929201): BRISC and BRCA1-A complex member 1 [K20776]
RNF168 (125921803): E3 ubiquitin-protein ligase RNF168 [K20779; EC 2.3.2.31]
125931548: LOW QUALITY PROTEIN: E3 ubiquitin-protein ligase RNF168-like [K20779; EC 2.3.2.31]
MDC1 (125938484): mediator of DNA damage checkpoint protein 1 isoform X1 [K20780]
TP53BP1 (125909923): tumor suppressor p53-binding protein 1 [K20915]
NSMCE2 (125924735): E3 SUMO-protein ligase NSE2 isoform X1 [K22756; EC 2.3.2.-]
FIGNL1 (125929768): fidgetin-like protein 1 [K22766; EC 5.6.2.-]
SMC5 (125924827): structural maintenance of chromosomes protein 5 isoform X1 [K22803]
SMC6 (125937649): structural maintenance of chromosomes protein 6 isoform X1 [K22804]
SPIDR (125924890): DNA repair-scaffolding protein isoform X1 [K22806]
NSMCE1 (125927989): non-structural maintenance of chromosomes element 1 homolog isoform X1 [K22817; EC 2.3.2.27]
NSMCE3 (125910226): non-structural maintenance of chromosomes element 3 homolog [K22823]
NSMCE4A (125933016): non-structural maintenance of chromosomes element 4 homolog A [K22825]
ZSWIM7 (125927574): zinc finger SWIM domain-containing protein 7 [K25770]
SWSAP1 (125929006): ATPase SWSAP1 [K25771]
SLF1 (125934946): SMC5-SMC6 complex localization factor protein 1 [K26126]
SLF2 (125933422): SMC5-SMC6 complex localization factor protein 2 isoform X1 [K26127]
